L-homocysteine biosynthesis in Rhizobium sophoriradicis

Class: Amino-acid biosynthesis. Proteins placed by automatic annotation (unreviewed entries).

Sub-pathway: L-homocysteine from S-adenosyl-L-homocysteine
Step 1 of 1: adenosylhomocysteinase (EC 3.13.2.1). Genes: ahcY (CPT34_26960, A0A2A5KLX3)
  S-adenosyl-L-homocysteine + H2O = L-homocysteine + adenosine [RHEA:21708]
